EMBL GEMs Paracoccus zeaxanthinifaciens ATCC 21588: Citric Acid Cycle
Organism: Paracoccus zeaxanthinifaciens ATCC 21588
11 reactions and 12 genes.
The model file names no subsystems; reactions are grouped by the subsystem or pathway that their identifiers have in BiGG, VMH, KEGG or MetaCyc, so a group may be only a fragment of its pathway.

- CoA + S Succinyldihydrolipoamide → Succinyl-CoA + Dihydrolipoamide in the cytosol. Oxoglutarate dehydrogenase (dihydrolipoamide S-succinyltransferase) (EC 2.3.1.61), encoded by WP_022708403.1.
- ATP + CoA + Succinate ⇌ ADP + Phosphate + Succinyl-CoA in the cytosol. Succinyl-CoA synthetase (ADP-forming) (EC 6.2.1.5), encoded by WP_022708406.1 and WP_022708407.1.
- 2-Demethylmenaquinol 8 + Fumarate → 2-Demethylmenaquinone 8 + Succinate in the cytosol. Fumarate reductase (EC 1.3.99.1), no gene assigned.
- Fumarate + H2O ⇌ L-Malate in the cytosol. Fumarase (EC 4.2.1.2), encoded by WP_022706454.1.
- L-Malate + NAD+ ⇌ H+ + NADH + Oxaloacetate in the cytosol. Malate dehydrogenase (EC 1.1.1.37), encoded by WP_022708408.1.
- Acetyl-CoA + H2O + Oxaloacetate → Citrate + CoA + H+ in the cytosol. Citrate synthase (EC 2.3.3.3), encoded by WP_022707197.1.
- Citrate ⇌ Isocitrate in the cytosol. Aconitase (EC 4.2.1.3), encoded by WP_022706159.1 or WP_022708139.1.
- Cis-Aconitate + H2O ⇌ Isocitrate in the cytosol. Aconitase (half-reaction B, Isocitrate hydro-lyase) (EC 4.2.1.3), encoded by WP_022706159.1 or WP_022708139.1.
- Isocitrate + NADP+ ⇌ 2-Oxoglutarate + CO2 + NADPH in the cytosol. Isocitrate dehydrogenase (NADP) (EC 1.1.1.42), encoded by WP_022707767.1 or WP_022708292.1.
- 2-Oxoglutarate + CoA + NAD+ → CO2 + NADH + Succinyl-CoA in the cytosol. 2-Oxogluterate dehydrogenase (EC 2.3.1.61), encoded by WP_022706252.1 and WP_022708403.1 and WP_022708404.1.
- Citrate ⇌ Cis-Aconitate + H2O in the cytosol. Aconitase (half-reaction A, Citrate hydro-lyase) (EC 4.2.1.3), encoded by WP_022706159.1 or WP_022708139.1.